IMP biosynthesis via de novo pathway in Dielma fastidiosa

Class: Purine metabolism. Proteins placed by automatic annotation (unreviewed entries).

Sub-pathway: IMP from 5-formamido-1-(5-phospho-D-ribosyl)imidazole-4-carboxamide
Step 1 of 1: IMP cyclohydrolase (EC 3.5.4.10); phosphoribosylaminoimidazolecarboxamide formyltransferase (EC 2.1.2.3). Genes: purH (DES51_11519, A0A318KTM4)
  IMP + H2O = 5-formamido-1-(5-phospho-D-ribosyl)imidazole-4-carboxamide [RHEA:18445]
  (6R)-10-formyltetrahydrofolate + 5-amino-1-(5-phospho-beta-D-ribosyl)imidazole-4-carboxamide = 5-formamido-1-(5-phospho-D-ribosyl)imidazole-4-carboxamide + (6S)-5,6,7,8-tetrahydrofolate [RHEA:22192]

Sub-pathway: N(1)-(5-phospho-D-ribosyl)glycinamide from 5-phospho-alpha-D-ribose 1-diphosphate
Step 1 of 2: amidophosphoribosyltransferase (EC 2.4.2.14). Genes: purF (DES51_11142, A0A2V2F530)
  5-phospho-beta-D-ribosylamine + L-glutamate + diphosphate = 5-phospho-alpha-D-ribose 1-diphosphate + L-glutamine + H2O [RHEA:14905]
Step 2 of 2: phosphoribosylamine--glycine ligase (EC 6.3.4.13). Genes: purD (DES51_1153, A0A318L485)
  5-phospho-beta-D-ribosylamine + glycine + ATP = N(1)-(5-phospho-beta-D-ribosyl)glycinamide + ADP + phosphate + H(+) [RHEA:17453]

Sub-pathway: N(2)-formyl-N(1)-(5-phospho-D-ribosyl)glycinamide from N(1)-(5-phospho-D-ribosyl)glycinamide (10-formyl THF route)
Step 1 of 1: phosphoribosylglycinamide formyltransferase 1 (EC 2.1.2.2). Genes: purN (DES51_11520, A0A318KEJ7)
  N(1)-(5-phospho-beta-D-ribosyl)glycinamide + (6R)-10-formyltetrahydrofolate = N(2)-formyl-N(1)-(5-phospho-beta-D-ribosyl)glycinamide + (6S)-5,6,7,8-tetrahydrofolate + H(+) [RHEA:15053]

Sub-pathway: 5-amino-1-(5-phospho-D-ribosyl)imidazole from N(2)-formyl-N(1)-(5-phospho-D-ribosyl)glycinamide
Step 2 of 2: phosphoribosylformylglycinamidine cyclo-ligase (EC 6.3.3.1). Genes: purM (DES51_11521, A0A318KL00)
  2-formamido-N(1)-(5-O-phospho-beta-D-ribosyl)acetamidine + ATP = 5-amino-1-(5-phospho-beta-D-ribosyl)imidazole + ADP + phosphate + H(+) [RHEA:23032]

Sub-pathway: 5-amino-1-(5-phospho-D-ribosyl)imidazole-4-carboxylate from 5-amino-1-(5-phospho-D-ribosyl)imidazole (N5-CAIR route)
Step 1 of 2: 5-(carboxyamino)imidazole ribonucleotide synthase (EC 6.3.4.18). Genes: purK (DES51_11524, A0A318KIY8)
  5-amino-1-(5-phospho-beta-D-ribosyl)imidazole + hydrogencarbonate + ATP = 5-carboxyamino-1-(5-phospho-D-ribosyl)imidazole + ADP + phosphate + 2 H(+) [RHEA:19317]
Step 2 of 2: 5-(carboxyamino)imidazole ribonucleotide mutase (EC 5.4.99.18). Genes: purE (DES51_11525, A0A2V2FIV3)
  5-carboxyamino-1-(5-phospho-D-ribosyl)imidazole + H(+) = 5-amino-1-(5-phospho-D-ribosyl)imidazole-4-carboxylate [RHEA:13193]

Sub-pathway: 5-amino-1-(5-phospho-D-ribosyl)imidazole-4-carboxamide from 5-amino-1-(5-phospho-D-ribosyl)imidazole-4-carboxylate
Step 1 of 2: phosphoribosylaminoimidazolesuccinocarboxamide synthase (EC 6.3.2.6). Genes: purC (DES51_11522, A0A2V2FD70)
  5-amino-1-(5-phospho-D-ribosyl)imidazole-4-carboxylate + L-aspartate + ATP = (2S)-2-[5-amino-1-(5-phospho-beta-D-ribosyl)imidazole-4-carboxamido]succinate + ADP + phosphate + 2 H(+) [RHEA:22628]
Step 2 of 2: adenylosuccinate lyase (EC 4.3.2.2). Genes: DES51_1152 (A0A2V2EZG3)
  (2S)-2-[5-amino-1-(5-phospho-beta-D-ribosyl)imidazole-4-carboxamido]succinate = 5-amino-1-(5-phospho-beta-D-ribosyl)imidazole-4-carboxamide + fumarate [RHEA:23920]
  N(6)-(1,2-dicarboxyethyl)-AMP = fumarate + AMP [RHEA:16853]
